Organism: Leersia perrieri
Source: PlantRegMap
Method: promoter scan with the factor's binding motif, no further support

Genes with the motif in their promoter (689):
EPlLPEG00000000185, EPlLPEG00000000266, EPlLPEG00000000294, EPlLPEG00000000296, EPlLPEG00000000300, EPlLPEG00000000301, EPlLPEG00000000304, EPlLPEG00000000307, EPlLPEG00000000329, EPlLPEG00000000733, EPlLPEG00000000795, EPlLPEG00000000850, EPlLPEG00000000872, EPlLPEG00000001096, EPlLPEG00000001402, EPlLPEG00000001492, EPlLPEG00000001494, EPlLPEG00000001630, EPlLPEG00000001680, EPlLPEG00000001689, EPlLPEG00000001709, EPlLPEG00000001730, EPlLPEG00000001749, EPlLPEG00000001753, EPlLPEG00000001855,
EPlLPEG00000001897, EPlLPEG00000001956, LPERR01G00870, LPERR01G01460, LPERR01G01490, LPERR01G02730, LPERR01G03630, LPERR01G04350, LPERR01G04710, LPERR01G05920, LPERR01G07390, LPERR01G09600, LPERR01G09930, LPERR01G10510, LPERR01G10660, LPERR01G11660, LPERR01G11910, LPERR01G12970, LPERR01G14790, LPERR01G14810, LPERR01G16020, LPERR01G16790, LPERR01G17470, LPERR01G18160, LPERR01G18330,
LPERR01G18390, LPERR01G19090, LPERR01G19240, LPERR01G19520, LPERR01G20020, LPERR01G20670, LPERR01G22120, LPERR01G22720, LPERR01G23090, LPERR01G26470, LPERR01G26690, LPERR01G27560, LPERR01G27810, LPERR01G28290, LPERR01G28370, LPERR01G29050, LPERR01G30030, LPERR01G30460, LPERR01G30470, LPERR01G30870, LPERR01G30880, LPERR01G31730, LPERR01G32200, LPERR01G32950, LPERR01G33730,
LPERR01G33810, LPERR01G35460, LPERR01G35500, LPERR01G35860, LPERR01G36120, LPERR01G37310, LPERR01G37320, LPERR01G37470, LPERR01G38030, LPERR01G38080, LPERR01G38130, LPERR01G38270, LPERR01G39170, LPERR01G39200, LPERR01G39230, LPERR01G39240, LPERR01G39750, LPERR01G40080, LPERR01G40090, LPERR01G40190, LPERR02G00030, LPERR02G00200, LPERR02G00350, LPERR02G00470, LPERR02G01560,
LPERR02G02330, LPERR02G02490, LPERR02G02590, LPERR02G02950, LPERR02G03070, LPERR02G03280, LPERR02G03440, LPERR02G03690, LPERR02G03700, LPERR02G04060, LPERR02G04250, LPERR02G04410, LPERR02G04460, LPERR02G04500, LPERR02G04540, LPERR02G04850, LPERR02G04910, LPERR02G04940, LPERR02G04950, LPERR02G05010, LPERR02G05350, LPERR02G05510, LPERR02G06330, LPERR02G06940, LPERR02G07040,
LPERR02G07070, LPERR02G07140, LPERR02G07250, LPERR02G07820, LPERR02G08030, LPERR02G08290, LPERR02G09510, LPERR02G09590, LPERR02G10190, LPERR02G10270, LPERR02G10400, LPERR02G11220, LPERR02G11270, LPERR02G11390, LPERR02G11480, LPERR02G11600, LPERR02G12070, LPERR02G12170, LPERR02G12890, LPERR02G13070, LPERR02G13280, LPERR02G14810, LPERR02G15390, LPERR02G15710, LPERR02G16050,
LPERR02G16420, LPERR02G16600, LPERR02G17240, LPERR02G17250, LPERR02G18100, LPERR02G18650, LPERR02G19580, LPERR02G20010, LPERR02G20380, LPERR02G21530, LPERR02G21770, LPERR02G23520, LPERR02G25920, LPERR02G26520, LPERR02G26920, LPERR02G27750, LPERR02G28170, LPERR02G28350, LPERR02G29250, LPERR02G29680, LPERR02G29890, LPERR02G30700, LPERR02G30840, LPERR02G31030, LPERR02G31170,
LPERR02G31220, LPERR02G31410, LPERR02G31420, LPERR02G31470, LPERR03G00070, LPERR03G00220, LPERR03G00600, LPERR03G00740, LPERR03G00930, LPERR03G02160, LPERR03G02660, LPERR03G03370, LPERR03G03500, LPERR03G03590, LPERR03G05320, LPERR03G05350, LPERR03G05650, LPERR03G05880, LPERR03G06790, LPERR03G07150, LPERR03G07770, LPERR03G08030, LPERR03G08200, LPERR03G08790, LPERR03G09120,
LPERR03G09700, LPERR03G09980, LPERR03G11190, LPERR03G11660, LPERR03G12270, LPERR03G14330, LPERR03G14390, LPERR03G14590, LPERR03G14660, LPERR03G14900, LPERR03G15440, LPERR03G15880, LPERR03G16090, LPERR03G16170, LPERR03G17560, LPERR03G17980, LPERR03G18740, LPERR03G18860, LPERR03G19000, LPERR03G19020, LPERR03G19110, LPERR03G19210, LPERR03G21170, LPERR03G21930, LPERR03G22050,
LPERR03G22400, LPERR03G22810, LPERR03G22980, LPERR03G23000, LPERR03G23800, LPERR03G24850, LPERR03G25090, LPERR03G25570, LPERR03G26980, LPERR03G27040, LPERR03G27480, LPERR03G27690, LPERR03G28920, LPERR03G30720, LPERR03G31040, LPERR03G31400, LPERR03G31540, LPERR03G31550, LPERR03G31860, LPERR03G33800, LPERR03G33910, LPERR03G34270, LPERR03G35260, LPERR03G35440, LPERR03G35450,
LPERR03G35640, LPERR03G35700, LPERR04G00170, LPERR04G00290, LPERR04G00710, LPERR04G01380, LPERR04G01610, LPERR04G02230, LPERR04G02750, LPERR04G03430, LPERR04G03540, LPERR04G03810, LPERR04G03910, LPERR04G03930, LPERR04G05030, LPERR04G05800, LPERR04G05830, LPERR04G05860, LPERR04G06510, LPERR04G07770, LPERR04G07820, LPERR04G07900, LPERR04G08310, LPERR04G09530, LPERR04G09660,
LPERR04G10220, LPERR04G10820, LPERR04G10900, LPERR04G13280, LPERR04G13360, LPERR04G13650, LPERR04G13690, LPERR04G14250, LPERR04G15250, LPERR04G15610, LPERR04G16880, LPERR04G18460, LPERR04G19270, LPERR04G19360, LPERR04G19670, LPERR04G20370, LPERR04G20740, LPERR04G21130, LPERR04G21310, LPERR04G22200, LPERR04G22700, LPERR04G23220, LPERR04G23510, LPERR04G23720, LPERR04G23740,
LPERR04G24130, LPERR04G25330, LPERR04G25540, LPERR04G26030, LPERR04G26310, LPERR05G00750, LPERR05G00830, LPERR05G00840, LPERR05G01460, LPERR05G01620, LPERR05G02530, LPERR05G02630, LPERR05G03330, LPERR05G03370, LPERR05G03660, LPERR05G04130, LPERR05G04310, LPERR05G04730, LPERR05G04780, LPERR05G05260, LPERR05G05540, LPERR05G05790, LPERR05G06680, LPERR05G07000, LPERR05G07580,
LPERR05G07750, LPERR05G07800, LPERR05G08150, LPERR05G09880, LPERR05G10290, LPERR05G10580, LPERR05G10670, LPERR05G11080, LPERR05G11220, LPERR05G11380, LPERR05G11390, LPERR05G13150, LPERR05G13170, LPERR05G13650, LPERR05G14990, LPERR05G16300, LPERR05G16590, LPERR05G16600, LPERR05G17330, LPERR05G19830, LPERR05G21710, LPERR05G23200, LPERR05G23430, LPERR05G23590, LPERR06G00480,
LPERR06G00590, LPERR06G00880, LPERR06G01250, LPERR06G01260, LPERR06G01350, LPERR06G01460, LPERR06G01810, LPERR06G01970, LPERR06G02820, LPERR06G03260, LPERR06G03600, LPERR06G03990, LPERR06G04090, LPERR06G04100, LPERR06G04140, LPERR06G04290, LPERR06G05080, LPERR06G06310, LPERR06G06580, LPERR06G09250, LPERR06G09400, LPERR06G09770, LPERR06G09960, LPERR06G10100, LPERR06G10810,
LPERR06G11540, LPERR06G11850, LPERR06G12340, LPERR06G12960, LPERR06G13150, LPERR06G13730, LPERR06G14100, LPERR06G14380, LPERR06G14530, LPERR06G15030, LPERR06G15400, LPERR06G15660, LPERR06G16630, LPERR06G17540, LPERR06G18720, LPERR06G19200, LPERR06G19470, LPERR06G20180, LPERR06G21340, LPERR06G22110, LPERR06G22210, LPERR06G22220, LPERR06G22690, LPERR06G23160, LPERR06G23410,
LPERR06G23530, LPERR06G23810, LPERR07G00370, LPERR07G00490, LPERR07G00800, LPERR07G00980, LPERR07G02270, LPERR07G02300, LPERR07G02560, LPERR07G03220, LPERR07G03600, LPERR07G03650, LPERR07G04340, LPERR07G04720, LPERR07G04730, LPERR07G04860, LPERR07G06330, LPERR07G07080, LPERR07G07410, LPERR07G07910, LPERR07G08550, LPERR07G08850, LPERR07G09740, LPERR07G09870, LPERR07G10800,
LPERR07G11480, LPERR07G11640, LPERR07G12440, LPERR07G12910, LPERR07G14300, LPERR07G15140, LPERR07G15300, LPERR07G15650, LPERR07G16740, LPERR07G18420, LPERR07G18430, LPERR07G18720, LPERR07G18840, LPERR07G18950, LPERR07G19190, LPERR07G20080, LPERR07G20490, LPERR07G21240, LPERR07G21800, LPERR07G21900, LPERR07G22150, LPERR07G22950, LPERR07G23120, LPERR07G23360, LPERR07G23580,
LPERR07G23610, LPERR07G23650, LPERR07G24190, LPERR08G00300, LPERR08G00630, LPERR08G00670, LPERR08G00800, LPERR08G00880, LPERR08G01040, LPERR08G01260, LPERR08G02330, LPERR08G03680, LPERR08G04190, LPERR08G04640, LPERR08G04680, LPERR08G05040, LPERR08G05220, LPERR08G05370, LPERR08G05790, LPERR08G05890, LPERR08G06490, LPERR08G06650, LPERR08G06670, LPERR08G08140, LPERR08G08370,
LPERR08G08530, LPERR08G08850, LPERR08G09250, LPERR08G09400, LPERR08G10510, LPERR08G10570, LPERR08G10580, LPERR08G10740, LPERR08G10890, LPERR08G11320, LPERR08G11490, LPERR08G11560, LPERR08G12420, LPERR08G12950, LPERR08G14820, LPERR08G15890, LPERR08G16130, LPERR08G17880, LPERR08G18640, LPERR08G19170, LPERR08G19460, LPERR08G19960, LPERR08G20510, LPERR09G00730, LPERR09G01230,
LPERR09G01890, LPERR09G02450, LPERR09G02500, LPERR09G02660, LPERR09G02960, LPERR09G03050, LPERR09G04100, LPERR09G04180, LPERR09G04580, LPERR09G05010, LPERR09G06120, LPERR09G06410, LPERR09G06510, LPERR09G06970, LPERR09G07070, LPERR09G07570, LPERR09G07780, LPERR09G07790, LPERR09G10610, LPERR09G11040, LPERR09G11460, LPERR09G11660, LPERR09G11670, LPERR09G11790, LPERR09G11930,
LPERR09G12820, LPERR09G12890, LPERR09G13450, LPERR09G15270, LPERR09G16230, LPERR09G16300, LPERR09G16360, LPERR10G00040, LPERR10G00440, LPERR10G00990, LPERR10G01150, LPERR10G02070, LPERR10G02180, LPERR10G03350, LPERR10G03480, LPERR10G04400, LPERR10G04600, LPERR10G04740, LPERR10G05430, LPERR10G05720, LPERR10G06590, LPERR10G06600, LPERR10G07090, LPERR10G07260, LPERR10G07510,
LPERR10G08200, LPERR10G08670, LPERR10G08940, LPERR10G09050, LPERR10G09640, LPERR10G09700, LPERR10G10260, LPERR10G12110, LPERR10G13680, LPERR10G13950, LPERR10G14710, LPERR10G14790, LPERR10G14810, LPERR10G14950, LPERR10G15270, LPERR10G15530, LPERR10G15650, LPERR11G00140, LPERR11G00290, LPERR11G00460, LPERR11G00860, LPERR11G00870, LPERR11G01770, LPERR11G03080, LPERR11G03120,
LPERR11G03180, LPERR11G03440, LPERR11G04620, LPERR11G04980, LPERR11G05050, LPERR11G05130, LPERR11G05210, LPERR11G05350, LPERR11G05580, LPERR11G06280, LPERR11G06680, LPERR11G06820, LPERR11G06970, LPERR11G07800, LPERR11G07850, LPERR11G08250, LPERR11G08520, LPERR11G08890, LPERR11G09790, LPERR11G09800, LPERR11G10260, LPERR11G10410, LPERR11G11280, LPERR11G11500, LPERR11G11880,
LPERR11G12040, LPERR11G12250, LPERR11G12330, LPERR11G12710, LPERR11G13030, LPERR11G13040, LPERR11G13490, LPERR11G13590, LPERR11G13760, LPERR11G13800, LPERR11G13900, LPERR11G15400, LPERR11G15570, LPERR11G15610, LPERR11G15680, LPERR11G15690, LPERR11G15730, LPERR11G15780, LPERR11G15820, LPERR11G16250, LPERR11G16500, LPERR11G16640, LPERR11G16930, LPERR11G17330, LPERR11G17340,
LPERR11G17470, LPERR11G17670, LPERR11G17720, LPERR11G17760, LPERR11G18360, LPERR11G18840, LPERR11G18970, LPERR11G19340, LPERR11G19360, LPERR11G19430, LPERR12G00550, LPERR12G00800, LPERR12G01120, LPERR12G01130, LPERR12G01620, LPERR12G01790, LPERR12G01970, LPERR12G02100, LPERR12G02640, LPERR12G04030, LPERR12G04140, LPERR12G04340, LPERR12G05260, LPERR12G05540, LPERR12G05660,
LPERR12G05690, LPERR12G06170, LPERR12G06860, LPERR12G07220, LPERR12G07450, LPERR12G08010, LPERR12G08670, LPERR12G09350, LPERR12G09570, LPERR12G09580, LPERR12G09950, LPERR12G10090, LPERR12G10180, LPERR12G10690, LPERR12G11080, LPERR12G11250, LPERR12G11490, LPERR12G11510, LPERR12G12510, LPERR12G12730, LPERR12G12860, LPERR12G13410, LPERR12G13420, LPERR12G13550, LPERR12G13570,
LPERR12G13650, LPERR12G13870, LPERR12G14000, LPERR12G14860, LPERR12G15150, LPERR12G15770, LPERR12G16120, LPERR12G16180, LPERR12G16420, LPERR12G16450, LPERR12G16570, LPERR12G16980, LPERR12G17080, LPERR12G17120

Regulon: LPERR05G21590 targets
